A KEGG organism pathway
Organism: Citrobacter braakii (Prokaryotes > Bacteria > Enterobacteria > Citrobacter)
Genes are placed on KEGG's reference pathway by orthology. The organism may not use every step.

[Reactions]
* Propenoyl-CoA <=> 3-Hydroxypropionyl-CoA. 3-Hydroxypropionyl-CoA <=> Propenoyl-CoA + H2O (R03045, EC 4.2.1.17). Catalysed by 3-hydroxyacyl-CoA dehydrogenase / enoyl-CoA hydratase / 3-hydroxybutyryl-CoA epimerase: fadJ (A6J81_24535); 3-hydroxyacyl-CoA dehydrogenase / enoyl-CoA hydratase / 3-hydroxybutyryl-CoA epimerase / enoyl-CoA isomerase: fadB (A6J81_16575).
* 3-Oxopropanoate => Acetyl-CoA. 3-Oxopropanoate + CoA + NAD+ <=> Acetyl-CoA + CO2 + NADH + H+ (R00705, EC 1.2.1.18, 1.2.1.27). Catalysed by malonate-semialdehyde dehydrogenase (acetylating) / methylmalonate-semialdehyde dehydrogenase: mmsA (A6J81_23165).
* 3-Oxopropanoate => Acetyl-CoA. 3-Oxopropanoate + CoA + NADP+ <=> Acetyl-CoA + CO2 + NADPH + H+ (R00706, EC 1.2.1.18). Catalysed by malonate-semialdehyde dehydrogenase (acetylating) / methylmalonate-semialdehyde dehydrogenase: mmsA.
* beta-Alanine <=> 3-Oxopropanoate. beta-Alanine + 2-Oxoglutarate <=> 3-Oxopropanoate + L-Glutamate (R00908, EC 2.6.1.19). Catalysed by 4-aminobutyrate aminotransferase: A6J81_03230; 4-aminobutyrate aminotransferase / (S)-3-amino-2-methylpropionate transaminase / 5-aminovalerate transaminase: A6J81_22935.
* beta-Alanine => Pantothenate. ATP + (R)-Pantoate + beta-Alanine <=> AMP + Diphosphate + Pantothenate (R02473, EC 6.3.2.1). Catalysed by pantoate--beta-alanine ligase: A6J81_12710.
* L-Aspartate => beta-Alanine. L-Aspartate <=> beta-Alanine + CO2 (R00489, EC 4.1.1.11). Catalysed by aspartate 1-decarboxylase: panD (A6J81_12715).
* 5,6-Dihydrouracil <=> Uracil. 5,6-Dihydrouracil + NAD+ <=> Uracil + NADH + H+ (R00977, EC 1.3.1.1). Catalysed by dihydropyrimidine dehydrogenase (NAD+) subunit PreT: A6J81_00295; dihydropyrimidine dehydrogenase (NAD+) subunit PreA: A6J81_00290.
* Spermidine => 1,3-Diaminopropane + 4-Aminobutyraldehyde. Spermidine + Oxygen + H2O <=> 1,3-Diaminopropane + 4-Aminobutyraldehyde + Hydrogen peroxide (R01914, EC 1.5.99.6). Catalysed by spermidine dehydrogenase: A6J81_03215.
* 4-Aminobutyraldehyde => 4-Aminobutanoate. 4-Aminobutyraldehyde + NAD+ + H2O <=> 4-Aminobutanoate + NADH + H+ (R02549, EC 1.2.1.19). Catalysed by aminobutyraldehyde dehydrogenase: patD (A6J81_04620).

[Compounds on the reference map, across all species]
Acetyl-CoA; L-Aspartate; Malonyl-CoA; beta-Alanine; Propanoyl-CoA; Uracil; L-Histidine; 3-Oxopropanoate; Spermidine; 4-Aminobutanoate; Malonate; Carnosine; 5,6-Dihydrouracil; 4-Aminobutyraldehyde; Spermine; Propynoate; Pantothenate; Propenoyl-CoA; 1,3-Diaminopropane; 3-Hydroxypropanoate; N-Acetyl-beta-alanine; beta-Alanyl-N(pi)-methyl-L-histidine; beta-Alanyl-CoA; 3-Ureidopropionate; D-4'-Phosphopantothenate; Quinolinate; beta-Alanyl-L-arginine; beta-Alanyl-L-lysine; 3-Aminopropanal; 3-Hydroxypropionyl-CoA; beta-Nitropropanoate; 3-Aminopropiononitrile

This pathway is beta-Alanine metabolism - Citrobacter braakii.
KEGG pathway cbra00410
Class: Metabolism > Metabolism of other amino acids

[Related pathways]
* Fatty acid biosynthesis; Pyrimidine metabolism; Alanine, aspartate and glutamate metabolism; Arginine and proline metabolism; Cyanoamino acid metabolism; Propanoate metabolism; Pantothenate and CoA biosynthesis
